Organism: Stackebrandtia nassauensis DSM 44728, genome GCF_000024545.1 (Actinomycetota); 4 of 12 orthologous groups of one pathway present.

- CpaE, Flp/Tad pilus assembly ATPase CpaE/TadZ, contains N-terminal REC/TadZ_N domain (COG4963): SNAS_RS29055 (WP_013021071.1, 369 aa)
- CpaF, Flp/Tad pilus assembly ATPase CpaF/TadA (COG4962): SNAS_RS29050 (WP_013021070.1, 387 aa)
- TadB, Flp/Tad pilus assembly platform protein TadB (COG4965): SNAS_RS29040 (WP_013021068.1, 220 aa), SNAS_RS33490 (WP_013021069.1, 242 aa)
- TadD, Flp/Tad pilus assembly pilotin TadD, contains TPR repeats (COG5010): SNAS_RS32170 (WP_052304860.1, 374 aa)
Not found in this genome: CpaA (COG4960), CpaB (COG3745), CpaC (COG4964), Flp (COG3847), RcpB (COG6008), TadC (COG2064), TadE (COG4961), TadF (COG6007)

Pathway or system: Flp/Tad pili.
